Fbxo4
Organism: Mus musculus (translated from human by orthology)
Identifier: Q8CHQ0
Protein name: F-box only protein 4

Regulation collected from pathway and interaction resources:
1. Gsk3b (Glycogen synthase kinase-3 beta) activates Fbxo4 [HPRD, NetworKIN, PhosphoSite, REACH, RLIMS-P, SIGNOR, iPTMnet, phosphoELM; PMID 17570479, 18598945, 21242966, 19489726, 21113395]
2. Phosphorylation at Ser11 by Gsk3b [HPRD, KEA, PhosphoSite, REACH, RLIMS-P, SIGNOR, phosphoELM; PMID 17570479, 19489726, 21113395, 21242966]
3. Binding partners, no direction known: Cul1 [HINT, InnateDB, IntAct, SPIKE; PMID 16278047, 17353931, 23108047, 33961781, 17145710]; Fbxo4 [HINT, Lit-BM-17; PMID 20181953, 21242966]; Skp1 [HINT, HPRD, HuRI, InnateDB, IntAct, Lit-BM-17, SPIKE; PMID 10531035, 16278047, 20181953, 21242966, 33961781, 32296183, 17353931, 24019069, 26087183, 27705803, 17145710]; Terf1 [HINT, HPRD, Lit-BM-17, SPIKE; PMID 16275645, 20159592, 20181953, 19487455, 24019069, 24389012, 17145710]